# Cytoskeleton organisation > microfilament network > myosin microfilament-based motor protein activities > myosin adaptor protein (MadB)

Organism: Oryza alta
Source: MapMan bin assignment (PLAZA 5.0)

Genes assigned to this bin (9):
GWHGAZTO052698, GWHGAZTO050038, GWHGAZTO050011, GWHGAZTO099084, GWHGAZTO096580, GWHGAZTO094334, GWHGAZTO047685, GWHGAZTO023526, GWHGAZTO096682

Identifier: 20.2.4.5
Parent bin: Cytoskeleton organisation > microfilament network > myosin microfilament-based motor protein activities
